# RNA processing > ribonuclease activities > RNA-dependent RNase P complex

Organism: Miscanthus sinensis
Source: MapMan bin assignment (PLAZA 5.0)

RNA processing > ribonuclease activities > RNA-dependent RNase P complex > component POP1 (2):
- Misin04G403500
- Misin03G368200

RNA processing > ribonuclease activities > RNA-dependent RNase P complex > component RPP30/POP2 (4):
Misin14G005600, MisinT116200, Misin15G200900, MisinT112800

RNA processing > ribonuclease activities > RNA-dependent RNase P complex > component RPP38/POP3 (2):
Misin03G340900, Misin04G371600

RNA processing > ribonuclease activities > RNA-dependent RNase P complex > component RPP29/POP4 (2):
- Misin16G171200
- Misin17G175500

RNA processing > ribonuclease activities > RNA-dependent RNase P complex > component RPP14/POP5 (6):
Misin05G037100 Misin10G137300 Misin11G162000 Misin12G064900 Misin18G262400 Misin19G226400

RNA processing > ribonuclease activities > RNA-dependent RNase P complex > component RPP25/POP6 or RPP20/POP7 (9):
Misin12G076500, Misin02G464300, Misin01G472100, Misin01G091100, Misin09G029200, Misin04G264400, Misin10G037400, Misin03G231900, Misin11G077600

RNA processing > ribonuclease activities > RNA-dependent RNase P complex > component RPP21 (2):
- Misin05G163000
- MisinT398800

Identifier: 16.6.3
Parent bin: RNA processing > ribonuclease activities
Child terms with annotated genes: RNA processing > ribonuclease activities > RNA-dependent RNase P complex > component POP1 (2); RNA processing > ribonuclease activities > RNA-dependent RNase P complex > component RPP30/POP2 (4); RNA processing > ribonuclease activities > RNA-dependent RNase P complex > component RPP38/POP3 (2); RNA processing > ribonuclease activities > RNA-dependent RNase P complex > component RPP29/POP4 (2); RNA processing > ribonuclease activities > RNA-dependent RNase P complex > component RPP14/POP5 (6); RNA processing > ribonuclease activities > RNA-dependent RNase P complex > component RPP25/POP6 or RPP20/POP7 (9); RNA processing > ribonuclease activities > RNA-dependent RNase P complex > component RPP21 (2)
